NAD biosynthesis in Gephyromycinifex aptenodytis NJES-13

Genome GCF_012277275.1 (Actinomycetota); 4 of 9 orthologous groups present.

- PncB, Nicotinate phosphoribosyltransferase (COG1488; EC 6.3.4.21): G9V96_RS04010 (WP_264318475.1, 441 aa)
- NadD, Nicotinate mononucleotide adenylyltransferase (COG1057; EC 2.7.7.18): G9V96_RS14525 (WP_264318504.1, 222 aa)
- NadE, NAD+ synthase (COG0171; EC 6.3.1.5): G9V96_RS05945 (WP_168582214.1, 313 aa), G9V96_RS12180 (WP_168583266.1, 278 aa)
- PncC, Nicotinamide mononucleotide deamidase (COG1546; EC 3.5.1.42): G9V96_RS03220 (WP_226913428.1, 160 aa)
Not found in this genome: NadB (COG0029), NadA (COG0379), NadC (COG0157), NadR (COG1056), NadR3 (COG3172)
